Organism: Triticum turgidum
Source: MapMan bin assignment (PLAZA 5.0)

Genes assigned to this bin (28):
TRITD4Av1G156050, TRITD4Bv1G164850, TRITD4Bv1G139740, TRITD3Bv1G144120, TRITD3Bv1G045950, TRITD7Av1G058650, TRITD3Bv1G188760, TRITD7Bv1G035750, TRITD3Av1G208610, TRITD3Av1G163260, TRITD1Av1G184160, TRITD4Av1G201460, TRITD1Bv1G011860, TRITD1Av1G008690, TRITD4Av1G029880, TRITD4Bv1G004600, TRITD6Bv1G176170, TRITD1Av1G203910, TRITD4Bv1G056220, TRITD1Bv1G198550, TRITD1Bv1G172310, TRITD5Bv1G122760, TRITD5Bv1G214080, TRITD5Av1G217100, TRITD6Av1G187320,
TRITD4Av1G009620, TRITD3Av1G036440, TRITD3Bv1G045420

MapMan bin: Multi-process regulation > phosphatidylinositol and inositol phosphate system > degradation > 5-phosphatase activities > type-I inositol-polyphosphate 5-phosphatase
Identifier: 27.5.2.4.1
Parent bin: Multi-process regulation > phosphatidylinositol and inositol phosphate system > degradation > 5-phosphatase activities
